phytochromobilin biosynthesis

Organism: Daucus carota subsp. Sativus
Source: CarrotCyc enzyme list, placed on PMN pathways by enzyme name (computationally predicted pathway/genome database)

Steps:
1. protoheme + 3 dioxygen + 6 reduced ferredoxin [iron-sulfur] cluster + 8 H+ => biliverdin-IX-α + Fe2+ + carbon monoxide + 6 oxidized ferredoxin [iron-sulfur] cluster + 3 H2O (EC 1.14.15.20; RXN-17523)
   enzyme: heme oxygenase, encoded by DCAR_019464, DCAR_014883, DCAR_017814
2. biliverdin-IX-α + 2 reduced ferredoxin [iron-sulfur] cluster + 2 H+ => (3Z)-phytochromobilin + 2 oxidized ferredoxin [iron-sulfur] cluster (EC 1.3.7.4; 1.3.7.4-RXN)
   enzyme: phytochromobilin:ferredoxin oxidoreductase, encoded by DCAR_023769
3. (3Z)-phytochromobilin => (3E)-phytochromobilin (EC 5.2.1; RXN-13968)
   no enzyme is linked to this step in the database

Genes (4): DCAR_019464, DCAR_014883, DCAR_017814, DCAR_023769

Identifier: PWY-7170
Pathway class: Cofactor, Carrier, and Vitamin Biosynthesis
Linked pathways: protoheme -> heme b biosynthesis I (aerobic)
Evidence in the reference record: experimental
References: PMID 16428602

Summary (from the reference record of this pathway):
Phytochromes are photoreceptors that respond to red and far-red light in photosynthetic organisms. Phytochromes are dimeric proteins with each monomer covalently attached with a bilin chromophore [PMID 16387836, 20534495]. The plant bilin chromophore (3E)-phytochromobilin is synthesized from heme in the chloroplast. The assembly of phytochrome occurs in the cytoplasm. The committed step in phytochromobilin biosynthesis is catalyzed by heme oxygenase (HO). Although HOs with other regiospecificities were known from bacteria and insects, the Arabidopsis HOs were shown to only produce biliverdin (BV) IXalpha isomer from heme [PMID 19860740]. BV is subsequently reduced in plants to (3Z)- and (3E)-phytochromobilin [PMID 7744741]. It's not clear whether the isomerization of (3Z) to (3E)-phytochromobilin is enzyme catalyzed or spontaneous. Different BV reductases with unique double bond specificities found in different organisms divert BV to distinct end products, such as bilirubin in mammals, phycocyanobilin and phycoerythrobilin in cyanobacteria and red algae, and phytochromobilin in plants and green algae [PMID 11283349].
